# Galactose metabolism - Dolosigranulum savutiense
KEGG pathway dst00052
Organism: Dolosigranulum savutiense (Prokaryotes > Bacteria > Bacilli > Dolosigranulum)
The steps and any description are KEGG's general ones. This genome's genes are matched to them by orthology.
Only part of this genome's gene assignments is listed here.
Class: Metabolism > Carbohydrate metabolism

Galactose degradation, Leloir pathway, galactose => alpha-D-glucose-1P (module M00632, complete in this genome)
1. D-Galactose => alpha-D-Galactose. Reaction R10619.
2. alpha-D-Galactose => alpha-D-Galactose 1-phosphate. ATP + alpha-D-Galactose <=> ADP + alpha-D-Galactose 1-phosphate (R01092, EC 2.7.1.6). Catalysed by galactokinase: VUQ06_02045.
3. alpha-D-Galactose 1-phosphate + UDP-glucose <=> UDP-alpha-D-galactose + D-Glucose 1-phosphate. UDP-glucose + alpha-D-Galactose 1-phosphate <=> D-Glucose 1-phosphate + UDP-alpha-D-galactose (R00955, EC 2.7.7.12). Catalysed by UDPglucose--hexose-1-phosphate uridylyltransferase: galT (VUQ06_05665).
4. UDP-alpha-D-galactose <=> UDP-glucose. UDP-glucose <=> UDP-alpha-D-galactose (R00291, EC 5.1.3.2). Catalysed by UDP-glucose 4-epimerase: galE (VUQ06_00515).

Further reactions
D-Tagatose 6-phosphate <=> D-Tagatose 1,6-bisphosphate. D-Tagatose 6-phosphate + ATP <=> D-Tagatose 1,6-bisphosphate + ADP (R03236, EC 2.7.1.11, 2.7.1.144). Catalysed by 6-phosphofructokinase 1: pfkA (VUQ06_07410); tagatose 6-phosphate kinase: VUQ06_07045.
D-Tagatose 1,6-bisphosphate <=> Glycerone phosphate + D-Glyceraldehyde 3-phosphate (R01069, EC 4.1.2.40). Catalysed by tagatose 1,6-diphosphate aldolase: lacD (VUQ06_07090).
D-Tagatose 6-phosphate <=> D-Tagatose 1,6-bisphosphate. CTP + D-Tagatose 6-phosphate <=> CDP + D-Tagatose 1,6-bisphosphate (R03237, EC 2.7.1.11). Catalysed by 6-phosphofructokinase 1: pfkA.
D-Tagatose 6-phosphate <=> D-Tagatose 1,6-bisphosphate. UTP + D-Tagatose 6-phosphate <=> UDP + D-Tagatose 1,6-bisphosphate (R03238, EC 2.7.1.11). Catalysed by 6-phosphofructokinase 1: pfkA.
D-Tagatose 6-phosphate <=> D-Tagatose 1,6-bisphosphate. ITP + D-Tagatose 6-phosphate <=> IDP + D-Tagatose 1,6-bisphosphate (R03239, EC 2.7.1.11). Catalysed by 6-phosphofructokinase 1: pfkA.
Galactitol => Galactitol 1-phosphate. Galactitol + Protein N(pi)-phospho-L-histidine <=> Galactitol 1-phosphate + Protein histidine (R05570, EC 2.7.1.200). Catalysed by galactitol PTS system EIIA component: VUQ06_02185; galactitol PTS system EIIB component: VUQ06_02175; galactitol PTS system EIIC component: VUQ06_02180.
Lactose => alpha-D-Glucose + D-Galactose. Lactose + H2O <=> alpha-D-Glucose + D-Galactose (R01678, EC 3.2.1.23). Catalysed by beta-galactosidase: VUQ06_01435.
alpha-D-Glucose <=> alpha-D-Glucose 6-phosphate. ATP + alpha-D-Glucose <=> ADP + alpha-D-Glucose 6-phosphate (R01786, EC 2.7.1.2). Catalysed by glucokinase: VUQ06_09040.
Lactose => Lactose 6'-phosphate. Protein N(pi)-phospho-L-histidine + Lactose <=> Protein histidine + Lactose 6'-phosphate (R04393, EC 2.7.1.207). Catalysed by lactose PTS system EIIA component: lacF (VUQ06_07000); lactose PTS system EIICB component: VUQ06_07005.
Lactose 6'-phosphate => D-Galactose 6-phosphate. Lactose 6'-phosphate + H2O <=> beta-D-Glucose + D-Galactose 6-phosphate (R03256, EC 3.2.1.85). Catalysed by 6-phospho-beta-galactosidase: lacG (VUQ06_07010).
D-Galactose 6-phosphate <=> D-Tagatose 6-phosphate (R03240, EC 5.3.1.26). Catalysed by galactose-6-phosphate isomerase: lacB (VUQ06_07060), lacA (VUQ06_07065).
Galactan => D-Galactose. Galactan + H2O <=> D-Galactose + Galactan (R01105, EC 3.2.1.23). Catalysed by beta-galactosidase: VUQ06_01435.

Modules complete in this genome
Galactose degradation, Leloir pathway, galactose => alpha-D-glucose-1P (M00632)
UDP-Gal biosynthesis, Gal => UDP-Gal (M00554)
